EMBL GEMs Aminobacter aminovorans KCTC 2477: Lysine biosynthesis
Organism: Aminobacter aminovorans KCTC 2477
3 reactions and 2 genes.
The model file names no subsystems; reactions are grouped by the subsystem or pathway that their identifiers have in BiGG, VMH, KEGG or MetaCyc, so a group may be only a fragment of its pathway.

reaction | equation | compartment | EC | gene rule | PMID
THPAT: L-2,3,4,5-tetrahydrodipicolinate N2-acetyltransferase | Acetyl-CoA + H2O + 2,3,4,5-Tetrahydrodipicolinate → CoA + N-Acetyl-L-2-amino-6-oxopimelate | cytosol | 2.3.1.89 | WP_067960447.1 | -
ADAPAT: E N-acetyl-L,L-diaminopimelate aminotransferase | L-Glutamate + N-Acetyl-L-2-amino-6-oxopimelate ⇌ 2-Oxoglutarate + N6-Acetyl-LL-2,6-diaminoheptanedioate | cytosol | 2.6.1.- | WP_067965417.1 | -
DAPDA: N-acetyl-L,L-diaminopimelate deacetylase | H2O + N6-Acetyl-LL-2,6-diaminoheptanedioate ⇌ LL-2,6-Diaminoheptanedioate + Acetate | cytosol | 3.5.1.47 | - | -

Genes: WP_067965417.1, WP_067960447.1